Sulfur relay system - Cyanothece sp. PCC 7425
KEGG pathway cyn04122
Organism: Cyanothece sp. PCC 7425 (Prokaryotes > Bacteria > Cyanobacteriota > Cyanothece)
Derived from the reference map by orthology, which does not show that the pathway is active here.
Class: Genetic Information Processing > Folding, sorting and degradation

[Interactions and regulation (reference wiring, genes placed by orthology)]
  Cyan7425_2362 [iscS]/Cyan7425_3416 [iscS]/Cyan7425_5030 [iscS] activates Cyan7425_1048 [TST]/Cyan7425_2873 [TST]/Cyan7425_4850 [TST].
  Cyan7425_3329 [moaD]/Cyan7425_5013 [moaD] binds Cyan7425_0694 [moeB]/Cyan7425_1769 [moeZR].
  Cyan7425_2362 [iscS]/Cyan7425_3416 [iscS]/Cyan7425_5030 [iscS] activates Cyan7425_0694 [moeB]/Cyan7425_1769 [moeZR].

[Genes]
  Cyan7425_2362: cysteine desulfurase NifS [K04487; EC 2.8.1.7]
  Cyan7425_3416: aminotransferase class V [K04487; EC 2.8.1.7]
  Cyan7425_5030: aminotransferase class V [K04487; EC 2.8.1.7]
  Cyan7425_1048: Rhodanese domain protein [K01011; EC 2.8.1.1, 2.8.1.2]
  Cyan7425_2873: Rhodanese domain protein [K01011; EC 2.8.1.1, 2.8.1.2]
  Cyan7425_4850: Rhodanese domain protein [K01011; EC 2.8.1.1, 2.8.1.2]
  Cyan7425_1346: tRNA (5-methylaminomethyl-2-thiouridylate)-methyltransferase [K00566; EC 2.8.1.13]
  Cyan7425_0881: molybdenum cofactor biosynthesis protein A [K03639; EC 4.1.99.22]
  Cyan7425_3329: MoaD family protein [K03636]
  Cyan7425_5013: thiamineS protein [K03636]
  Cyan7425_0694: UBA/THIF-type NAD/FAD binding protein [K21029; EC 2.7.7.80]
  Cyan7425_1769: UBA/THIF-type NAD/FAD binding protein [K21147; EC 2.7.7.80, 2.7.7.-, 2.8.1.11, 2.8.1.-]
  Cyan7425_1164: molybdenum cofactor biosynthesis protein C [K03637; EC 4.6.1.17]
  Cyan7425_4513: molybdenum cofactor synthesis domain protein [K03638; EC 2.7.7.75]
  Cyan7425_2522: thiamine biosynthesis protein ThiS [K03154]
